Organism: Streptomyces palmae. Proteins placed by automatic annotation (unreviewed entries).

Sub-pathway: pyridoxal 5'-phosphate from pyridoxine 5'-phosphate
Step 1 of 1: pyridoxal 5'-phosphate synthase (EC 1.4.3.5). Genes: pdxH (E4099_28345, A0A4Z0G5B9)
  pyridoxine 5'-phosphate + O2 = pyridoxal 5'-phosphate + H2O2 [RHEA:15149]
  pyridoxamine 5'-phosphate + O2 + H2O = pyridoxal 5'-phosphate + H2O2 + NH4(+) [RHEA:15817]

Pathway: pyridoxal 5'-phosphate salvage (cofactor metabolism) in Streptomyces palmae.
